Organism: Glycine max
Source: MapMan bin assignment (PLAZA 5.0)

Genes assigned to this bin (4):
- LOC100500134 (small nuclear ribonucleoprotein family protein)
- LOC100786834 (small nuclear RNP family protein)
- LOC100795851 (sm-like protein LSM4)
- LOC100815676 (putative sm-like protein LSM4)

MapMan bin: RNA processing > pre-mRNA splicing > U6-associated LSm accessory ribonucleoprotein complex > component LSm4
Identifier: 16.2.3.4
Parent bin: RNA processing > pre-mRNA splicing > U6-associated LSm accessory ribonucleoprotein complex
